Enzyme classification > EC_1 oxidoreductases > EC_1.13 oxidoreductase acting on single donor with incorporation of molecular oxygen (oxygenase)
Lotus japonicus, MapMan bin assignment (PLAZA 5.0)

Identifier: 50.1.12
Parent bin: Enzyme classification > EC_1 oxidoreductases

Genes assigned to this bin (21):
Lj1g0010873, Lj1g0011336, Lj1g0018278, Lj3g0000478, Lj3g0000700, Lj3g0002560, Lj3g0005345, Lj3g0012212, Lj3g0014870, Lj3g0016507, Lj3g0016774, Lj3g0019869, Lj3g0022873, Lj3g0023163, Lj3g0023964, Lj3g0026711, Lj3g0026813, Lj4g0024437, Lj5g0003696, Lj5g0027389, Lj6g0005594
